Arginine biosynthesis - Afipia carboxydohydrogena
KEGG pathway pcax00220
Organism: Afipia carboxydohydrogena (Prokaryotes > Bacteria > Alphaproteobacteria > Afipia)
Derived from the reference map by orthology, which does not show that the pathway is active here.
Class: Metabolism > Amino acid metabolism

Ornithine biosynthesis, glutamate => ornithine (module M00028, complete in this genome):
Step 1: L-Glutamate => N-Acetyl-L-glutamate. Acetyl-CoA + L-Glutamate <=> CoA + N-Acetyl-L-glutamate (R00259, EC 2.3.1.1). Catalysed by glutamate N-acetyltransferase / amino-acid N-acetyltransferase: argJ (AFIC_000387).
Step 2: N-Acetyl-L-glutamate => N-Acetyl-L-glutamate 5-phosphate. ATP + N-Acetyl-L-glutamate <=> ADP + N-Acetyl-L-glutamate 5-phosphate (R02649, EC 2.7.2.8). Catalysed by acetylglutamate kinase: argB (AFIC_000550).
Step 3: N-Acetyl-L-glutamate 5-phosphate => N-Acetyl-L-glutamate 5-semialdehyde. N-Acetyl-L-glutamate 5-semialdehyde + Orthophosphate + NADP+ <=> N-Acetyl-L-glutamate 5-phosphate + NADPH + H+ (R03443, EC 1.2.1.38). Catalysed by N-acetyl-gamma-glutamyl-phosphate reductase: argC (AFIC_001817).
Step 4: N-Acetyl-L-glutamate 5-semialdehyde => N-Acetylornithine. N-Acetylornithine + 2-Oxoglutarate <=> N-Acetyl-L-glutamate 5-semialdehyde + L-Glutamate (R02283, EC 2.6.1.11). Catalysed by acetylornithine/N-succinyldiaminopimelate aminotransferase: AFIC_002982.
Step 5: N-Acetylornithine <=> L-Ornithine. N-Acetylornithine + L-Glutamate <=> L-Ornithine + N-Acetyl-L-glutamate (R02282, EC 2.3.1.35). Catalysed by glutamate N-acetyltransferase / amino-acid N-acetyltransferase: argJ.

Arginine biosynthesis, ornithine => arginine (module M00844, complete in this genome):
Step 1: Carbamoyl phosphate + L-Ornithine => L-Citrulline. Carbamoyl phosphate + L-Ornithine <=> Orthophosphate + L-Citrulline (R01398, EC 2.1.3.3). Catalysed by ornithine carbamoyltransferase: argF (AFIC_002981).
Step 2: L-Citrulline + L-Aspartate => N-(L-Arginino)succinate. ATP + L-Citrulline + L-Aspartate <=> AMP + Diphosphate + N-(L-Arginino)succinate (R01954, EC 6.3.4.5). Catalysed by argininosuccinate synthase: argG (AFIC_000277).
Step 3: N-(L-Arginino)succinate => L-Arginine + Fumarate. N-(L-Arginino)succinate <=> Fumarate + L-Arginine (R01086, EC 4.3.2.1). Catalysed by argininosuccinate lyase: argH (AFIC_000677).

Ornithine-ammonia cycle (module M00978, partly present):
Step 1: Ammonia => L-Glutamine. ATP + L-Glutamate + Ammonia <=> ADP + Orthophosphate + L-Glutamine (R00253, EC 6.3.1.2). Catalysed by glutamine synthetase: glnA (AFIC_001532).
Step 2: L-Glutamine => Carbamoyl phosphate. 2 ATP + L-Glutamine + HCO3- + H2O <=> 2 ADP + Orthophosphate + L-Glutamate + Carbamoyl phosphate (R00575, EC 6.3.5.5). Catalysed by carbamoyl-phosphate synthase large subunit: carB (AFIC_000878); carbamoyl-phosphate synthase small subunit: carA (AFIC_000882).
Step 3: Carbamoyl phosphate => L-Citrulline. Reaction R01398 (argF), as in step 1 of module M00844.
Step 4: L-Citrulline => N-(L-Arginino)succinate. Reaction R01954 (argG), as in step 2 of module M00844.
Step 5: N-(L-Arginino)succinate => L-Arginine. Reaction R01086 (argH), as in step 3 of module M00844.
Step 6: L-Arginine => CO2 + Ammonia. Reaction R13308. No gene is listed for this step.

Further reactions:
L-Glutamate <=> Ammonia. L-Glutamate + NADP+ + H2O <=> 2-Oxoglutarate + Ammonia + NADPH + H+ (R00248, EC 1.4.1.4). Catalysed by glutamate dehydrogenase (NADP+): gdhA (AFIC_002445).
L-Glutamine => Ammonia. L-Glutamine + H2O <=> L-Glutamate + Ammonia (R00256, EC 3.5.1.2, 6.3.5.5). Catalysed by carbamoyl-phosphate synthase large subunit: carB; carbamoyl-phosphate synthase small subunit: carA; phosphoribosylformylglycinamidine synthase subunit PurQ / glutaminase: purQ (AFIC_001188).
2-Oxoglutarate => L-Glutamate. L-Aspartate + 2-Oxoglutarate <=> Oxaloacetate + L-Glutamate (R00355, EC 2.6.1.1). Catalysed by aspartate aminotransferase: AFIC_002710.

Modules complete in this genome:
Ornithine biosynthesis, glutamate => ornithine (M00028)
Arginine biosynthesis, ornithine => arginine (M00844)
